A KEGG organism pathway
Organism: Pantoea phytostimulans (Prokaryotes > Bacteria > Enterobacteria > Pantoea)
Projected from a reference pathway through KEGG orthologs, so not all of it need apply to this organism.
Only part of this genome's gene assignments is listed here.

## Reactions
* Trinitrotoluene => 4-Hydroxylamino-2,6-dinitrotoluene. Trinitrotoluene + 2 NADPH + 2 H+ <=> 4-Hydroxylamino-2,6-dinitrotoluene + 2 NADP+ + H2O (R08014, EC 1.-.-.-). Catalysed by nitroreductase: nfsA (ACF2G4_02305).
* Trinitrotoluene => 4-Hydroxylamino-2,6-dinitrotoluene. Trinitrotoluene + 2 NADH + 2 H+ <=> 4-Hydroxylamino-2,6-dinitrotoluene + 2 NAD+ + H2O (R08017, EC 1.-.-.-). Catalysed by nitroreductase: nfsA.
* Trinitrotoluene => 2-Hydroxylamino-4,6-dinitrotoluene. Trinitrotoluene + 2 NADH + 2 H+ <=> 2-Hydroxylamino-4,6-dinitrotoluene + 2 NAD+ + H2O (R08042, EC 1.-.-.-). Catalysed by nitroreductase: nfsA.

Name of this pathway: Nitrotoluene degradation - Pantoea phytostimulans
KEGG pathway pphi00633
Class: Metabolism > Xenobiotics biodegradation and metabolism
